A KEGG organism pathway
Organism: Deinococcus psychrotolerans (Prokaryotes > Bacteria > Deinococcota > Deinococcus)
The steps and any description are KEGG's general ones. This genome's genes are matched to them by orthology.

Reaction sequence 1:
1. Pyruvate + Thiamin diphosphate => 2-(alpha-Hydroxyethyl)thiamine diphosphate. Pyruvate + Thiamin diphosphate <=> 2-(alpha-Hydroxyethyl)thiamine diphosphate + CO2 (R00014, EC 1.2.4.1). Catalysed by pyruvate dehydrogenase E1 component subunit alpha: pdhA (EHF33_17380); pyruvate dehydrogenase E1 component subunit beta: EHF33_17375; pyruvate dehydrogenase E1 component: aceE (EHF33_02015).
2. 2-(alpha-Hydroxyethyl)thiamine diphosphate + Enzyme N6-(lipoyl)lysine <=> [Dihydrolipoyllysine-residue acetyltransferase] S-acetyldihydrolipoyllysine + Thiamin diphosphate (R03270, EC 1.2.4.1). Catalysed by pyruvate dehydrogenase E1 component subunit alpha: pdhA; pyruvate dehydrogenase E1 component subunit beta: EHF33_17375; pyruvate dehydrogenase E1 component: aceE.
3. [Dihydrolipoyllysine-residue acetyltransferase] S-acetyldihydrolipoyllysine <=> Acetyl-CoA + Enzyme N6-(dihydrolipoyl)lysine. Acetyl-CoA + Enzyme N6-(dihydrolipoyl)lysine <=> CoA + [Dihydrolipoyllysine-residue acetyltransferase] S-acetyldihydrolipoyllysine (R02569, EC 2.3.1.12). Catalysed by pyruvate dehydrogenase E2 component (dihydrolipoyllysine-residue acetyltransferase): aceF (EHF33_02010).
Alternative to steps 1-3: Pyruvate => Acetyl-CoA. Pyruvate + CoA + NAD+ <=> Acetyl-CoA + CO2 + NADH + H+ (R00209, EC 1.2.1.104). Catalysed by pyruvate dehydrogenase E1 component subunit alpha: pdhA; pyruvate dehydrogenase E1 component subunit beta: EHF33_17375; pyruvate dehydrogenase E1 component: aceE; dihydrolipoyl dehydrogenase: lpdA (EHF33_04195), lpdA (EHF33_13090); pyruvate dehydrogenase E2 component (dihydrolipoyllysine-residue acetyltransferase): aceF.
4. Enzyme N6-(dihydrolipoyl)lysine <=> Enzyme N6-(lipoyl)lysine. Enzyme N6-(dihydrolipoyl)lysine + NAD+ <=> Enzyme N6-(lipoyl)lysine + NADH + H+ (R07618, EC 1.8.1.4). Catalysed by dihydrolipoyl dehydrogenase: lpdA.

Reaction sequence 2:
1. Acetyl-CoA <=> Acetyl phosphate. Acetyl-CoA + Orthophosphate <=> CoA + Acetyl phosphate (R00230, EC 2.3.1.8). Catalysed by phosphate acetyltransferase: EHF33_01605.
2. Acetyl phosphate <=> Acetate. ATP + Acetate <=> ADP + Acetyl phosphate (R00315, EC 2.7.2.1). Catalysed by acetate kinase: EHF33_02815.

Reaction sequence 3:
1. Phosphoenolpyruvate + CO2 => Oxaloacetate. Orthophosphate + Oxaloacetate <=> H2O + Phosphoenolpyruvate + CO2 (R00345, EC 4.1.1.31). Catalysed by phosphoenolpyruvate carboxylase: EHF33_03420.
2. Oxaloacetate <=> (S)-Malate. (S)-Malate + NAD+ <=> Oxaloacetate + NADH + H+ (R00342, EC 1.1.1.37). Catalysed by malate dehydrogenase: EHF33_07075.

Further reactions:
Pyruvate <=> Phosphoenolpyruvate. ATP + Pyruvate + H2O <=> AMP + Phosphoenolpyruvate + Orthophosphate (R00199, EC 2.7.9.2). Catalysed by pyruvate, water dikinase: EHF33_18540.
Phosphoenolpyruvate => Pyruvate. ATP + Pyruvate <=> ADP + Phosphoenolpyruvate (R00200, EC 2.7.1.40). Catalysed by pyruvate kinase: pyk (EHF33_10075).
Acetyl phosphate => Acetate. Acetyl phosphate + H2O <=> Acetate + Orthophosphate (R00317, EC 3.6.1.7). Catalysed by acylphosphatase: EHF33_02860.
Acetate <=> Acetyl adenylate. ATP + Acetate <=> Diphosphate + Acetyl adenylate (R00316, EC 6.2.1.1). Catalysed by acetyl-CoA synthetase: acs (EHF33_01005), EHF33_13490.
Acetyl adenylate <=> Acetyl-CoA. Acetyl adenylate + CoA <=> AMP + Acetyl-CoA (R00236, EC 6.2.1.1). Catalysed by acetyl-CoA synthetase: acs, EHF33_13490.
Acetyl-CoA => Acetoacetyl-CoA. 2 Acetyl-CoA <=> CoA + Acetoacetyl-CoA (R00238, EC 2.3.1.9). Catalysed by acetyl-CoA C-acetyltransferase: EHF33_17265.
Acetyl-CoA => (R)-2-Hydroxybutane-1,2,4-tricarboxylate. Acetyl-CoA + H2O + 2-Oxoglutarate <=> (R)-2-Hydroxybutane-1,2,4-tricarboxylate + CoA (R00271, EC 2.3.3.14). Catalysed by homocitrate synthase: lysS (EHF33_05040).
Acetyl-CoA => (S)-Malate. (S)-Malate + CoA <=> Acetyl-CoA + H2O + Glyoxylate (R00472, EC 2.3.3.9). Catalysed by malate synthase: aceB (EHF33_17900), EHF33_17925.
(S)-Malate <=> Pyruvate. (S)-Malate + NAD+ <=> Pyruvate + CO2 + NADH + H+ (R00214, EC 1.1.1.38). Catalysed by malate dehydrogenase (oxaloacetate-decarboxylating): EHF33_07465, EHF33_17945.
Acetyl-CoA => Malonyl-CoA. ATP + Acetyl-CoA + HCO3- <=> ADP + Orthophosphate + Malonyl-CoA (R00742, EC 6.4.1.2). Catalysed by acetyl-CoA carboxylase, biotin carboxylase subunit: accC (EHF33_01645); acetyl-CoA carboxylase carboxyl transferase subunit alpha: EHF33_09435; acetyl-CoA carboxylase carboxyl transferase subunit beta: EHF33_09440; acetyl-CoA carboxylase biotin carboxyl carrier protein: accB (EHF33_01640).
Acetyl-CoA => alpha-Isopropylmalate. alpha-Isopropylmalate + CoA <=> Acetyl-CoA + 3-Methyl-2-oxobutanoic acid + H2O (R01213, EC 2.3.3.13). Catalysed by 2-isopropylmalate synthase: EHF33_00335.
(R)-Lactate => Pyruvate. (R)-Lactate + 2 Ferricytochrome c <=> Pyruvate + 2 Ferrocytochrome c + 2 H+ (R00197, EC 1.1.2.4). Catalysed by D-lactate dehydrogenase (cytochrome): EHF33_16215.
Oxaloacetate <=> Phosphoenolpyruvate. ATP + Oxaloacetate <=> ADP + Phosphoenolpyruvate + CO2 (R00341, EC 4.1.1.49). Catalysed by phosphoenolpyruvate carboxykinase (ATP): pckA (EHF33_02195).
Phosphoenolpyruvate => Pyruvate. Nucleoside triphosphate + Pyruvate <=> NDP + Phosphoenolpyruvate (R02320, EC 2.7.1.40). Catalysed by pyruvate kinase: pyk.
(S)-Malate <=> Fumarate. (S)-Malate <=> Fumarate + H2O (R01082, EC 4.2.1.2). Catalysed by fumarate hydratase, class II: fumC (EHF33_13355).
(S)-Lactate <=> Pyruvate. (S)-Lactate + NAD+ <=> Pyruvate + NADH + H+ (R00703, EC 1.1.1.27). Catalysed by L-lactate dehydrogenase: EHF33_15210.
Ethanol <=> Acetaldehyde. Ethanol + NADP+ <=> Acetaldehyde + NADPH + H+ (R00746, EC 1.1.1.2). Catalysed by alcohol dehydrogenase (NADP+): EHF33_17255.
(R)-S-Lactoylglutathione => (R)-Lactate. (R)-S-Lactoylglutathione + H2O <=> Glutathione + (R)-Lactate (R01736, EC 3.1.2.6). Catalysed by hydroxyacylglutathione hydrolase: EHF33_10475.

The pathway described above: Pyruvate metabolism - Deinococcus psychrotolerans
KEGG pathway dph00620
Class: Metabolism > Carbohydrate metabolism

Modules complete in this genome:
Phosphate acetyltransferase-acetate kinase pathway, acetyl-CoA => acetate (M00579)
CAM (Crassulacean acid metabolism), dark (M00168)
Pyruvate oxidation, pyruvate => acetyl-CoA (M00307)
